Oxidative phosphorylation - Providencia sp. TYF-12
KEGG pathway prov00190
Organism: Providencia sp. TYF-12 (Prokaryotes > Bacteria > Enterobacteria > Providencia)
Projected from a reference pathway through KEGG orthologs, so not all of it need apply to this organism.
Only part of this genome's gene assignments is listed here.
Class: Metabolism > Energy metabolism

Reactions:
  Succinate + Quinone => Fumarate + Hydroquinone. Quinone + Succinate <=> Hydroquinone + Fumarate (R02164, EC 1.3.5.1). Catalysed by succinate dehydrogenase flavoprotein subunit: sdhA (ABE954_16175); succinate dehydrogenase membrane anchor subunit: sdhD (ABE954_16180); succinate dehydrogenase flavoprotein subunit: frdA (ABE954_18880); succinate dehydrogenase subunit C: frdC (ABE954_18890); succinate dehydrogenase subunit D: frdD (ABE954_18895).
  Ubiquinone + NADH + H+ => Ubiquinol + NAD+. Ubiquinone + NADH + H+ + 4 H+ <=> Ubiquinol + NAD+ + 4 H+ (R11945, EC 7.1.1.2). Catalysed by NADH-quinone oxidoreductase subunit E: nuoE (ABE954_08820); NADH-quinone oxidoreductase subunit F: nuoF (ABE954_08825); NADH-quinone oxidoreductase subunit H: nuoH (ABE954_08835); NADH-quinone oxidoreductase subunit I: nuoI (ABE954_08840); NADH-quinone oxidoreductase subunit J: nuoJ (ABE954_08845); NADH-quinone oxidoreductase subunit K: nuoK (ABE954_08850); NADH-quinone oxidoreductase subunit L: nuoL (ABE954_08855); NADH-quinone oxidoreductase subunit M: nuoM (ABE954_08860); NADH-quinone oxidoreductase subunit N: nuoN (ABE954_08865).

Other genes on the map:
  cydX (ABE954_16135): cytochrome bd-I ubiquinol oxidase subunit X [K00424; EC 7.1.1.7]
  ppk1 (ABE954_10085): polyphosphate kinase [K00937; EC 2.7.4.1]
  atpE (ABE954_00215): F-type H+-transporting ATPase subunit c [K02110]
  atpA (ABE954_00200): F-type H+/Na+-transporting ATPase subunit alpha [K02111; EC 7.1.2.2, 7.2.2.1]
  atpD (ABE954_00190): F-type H+/Na+-transporting ATPase subunit beta [K02112; EC 7.1.2.2, 7.2.2.1]
  atpH (ABE954_00205): F-type H+-transporting ATPase subunit delta [K02113]
  atpG (ABE954_00195): F-type H+-transporting ATPase subunit gamma [K02115]
  cyoE (ABE954_03930): heme o synthase [K02257; EC 2.5.1.141]
  cyoB (ABE954_03945): cytochrome o ubiquinol oxidase subunit I [K02298; EC 7.1.1.3]

Modules complete in this genome:
  NADH:quinone oxidoreductase, prokaryotes (M00144)
  Succinate dehydrogenase, prokaryotes (M00149)
  F-type ATPase, prokaryotes and chloroplasts (M00157)
